EMBL GEMs Deinococcus peraridilitoris DSM 19664: Murein Recycling
Organism: Deinococcus peraridilitoris DSM 19664
15 reactions and 17 genes.
The model file names no subsystems; reactions are grouped by the subsystem or pathway that their identifiers have in BiGG, VMH, KEGG or MetaCyc, so a group may be only a fragment of its pathway.

1. Murein L,D-endopeptidase (murein3px3p) (periplasm) (MLDEP1pp)
   H2O + Two disacharide linked murein units, tripeptide crosslinked tripeptide (A2pm->A2pm) (middle of chain) -> Two linked disacharide tripeptide murein units (uncrosslinked, middle of chain)  (periplasm)
   Genes: WP_015234053.1 or WP_015234306.1 or WP_015236651.1 or WP_083865889.1

2. Murein lytic transglycosylase (murein3p3p) (periplasm) (MLTGY3pp)
   Two linked disacharide tripeptide murein units (uncrosslinked, middle of chain) -> 2 N-Acetyl-D-glucosamine(anhydrous)N-Acetylmuramyl-tripeptide  (periplasm)

3. N-Acetyl-D-glucosamine(anhydrous)N-Acetylmuramyl-tripeptide amidase (periplasm) (AGM3PApp)
   N-Acetyl-D-glucosamine(anhydrous)N-Acetylmuramyl-tripeptide + H2O -> L-alanine-D-glutamate-meso-2,6-diaminoheptanedioate + N-Acetyl-D-glucosamine(anhydrous)N-Acetylmuramic acid  (periplasm)
   Genes: WP_015234318.1 or WP_015234534.1 or WP_015237277.1

4. Tripeptide (LalaDgluMdap) transport via ABC system (periplasm) (3PEPTabcpp)
   ATP [cytosol] + H2O [cytosol] + L-alanine-D-glutamate-meso-2,6-diaminoheptanedioate [periplasm] -> L-alanine-D-glutamate-meso-2,6-diaminoheptanedioate [cytosol] + ADP [cytosol] + H+ [cytosol] + Phosphate [cytosol]
   Genes: (WP_015231342.1 and WP_015231343.1 and WP_015231573.1 and WP_015231574.1 and WP_015234992.1) or (WP_015231342.1 and WP_015231343.1 and WP_015231574.1 and WP_015234992.1 and WP_052326812.1) or (WP_015231343.1 and WP_015231574.1 and WP_015234990.1 and WP_015234992.1 and WP_052326812.1)

5. L-alanyl-gamma-D-glutamyl-meso-diaminopimelate hydrolase (LADGMDH)
   L-alanine-D-glutamate-meso-2,6-diaminoheptanedioate + H2O -> Meso-2,6-Diaminoheptanedioate + L-alanine-D-glutamate  (cytosol)

6. L-alanyl-gamma-glutamate epimerase (ALAGLUE), EC 5.1.1.20
   L-alanine-D-glutamate <-> L-alanine-L-glutamate  (cytosol)
   Genes: WP_015231302.1

7. L-alanyl-gamma-L-glutamate peptidase (LALGP), EC 3.4.13.18
   L-alanine-L-glutamate + H2O -> L-Alanine + L-Glutamate  (cytosol)

8. GlcNAc-anhMurNAc transport in via proton symport (periplasm) (AGMt2pp)
   N-Acetyl-D-glucosamine(anhydrous)N-Acetylmuramic acid [periplasm] + H+ [periplasm] -> N-Acetyl-D-glucosamine(anhydrous)N-Acetylmuramic acid [cytosol] + H+ [cytosol]

9. N-Acetyl-D-glucosamine(anhydrous)N-Acetylmuramyl beta -1,4-N-acetylglucosaminidase (AGMH)
   N-Acetyl-D-glucosamine(anhydrous)N-Acetylmuramic acid + H2O -> N-Acetyl-D-glucosamine + 1,6-anhydrous-N-Acetylmuramate  (cytosol)
   Genes: WP_015235056.1

10. N-acetylglucosamine kinase (ACGAMK), EC 2.7.1.59
   N-Acetyl-D-glucosamine + ATP -> N-Acetyl-D-glucosamine 6-phosphate + ADP + H+  (cytosol)

11. 1,6-anhydrous-N-Acetylmuramate kinase (ANHMK)
   1,6-anhydrous-N-Acetylmuramate + ATP + H2O -> N-acetylmuramate 6-phosphate + ADP + H+  (cytosol)
   Genes: WP_015231371.1

12. GlcNAc-anhMurNAc tripeptide transport in via proton symport (periplasm) (AGM3Pt2pp)
   N-Acetyl-D-glucosamine(anhydrous)N-Acetylmuramyl-tripeptide [periplasm] + H+ [periplasm] -> N-Acetyl-D-glucosamine(anhydrous)N-Acetylmuramyl-tripeptide [cytosol] + H+ [cytosol]

13. N-Acetyl-D-glucosamine(anhydrous)N-Acetylmuramyl-tripeptide amidase (AGM3PA)
   N-Acetyl-D-glucosamine(anhydrous)N-Acetylmuramyl-tripeptide + H2O -> L-alanine-D-glutamate-meso-2,6-diaminoheptanedioate + N-Acetyl-D-glucosamine(anhydrous)N-Acetylmuramic acid  (cytosol)
   Genes: WP_015234318.1 or WP_015234534.1

14. N-Acetyl-D-glucosamine(anhydrous)N-Acetylmuramyl-tripeptide beta -1,4-N-acetylglucosaminidase (AGM3PH)
   N-Acetyl-D-glucosamine(anhydrous)N-Acetylmuramyl-tripeptide + H2O -> N-Acetyl-D-glucosamine + 1,6-anhydrous-N-Acetylmuramyl-tripeptide  (cytosol)
   Genes: WP_015235056.1

15. Anhydrous-N-Acetylmuramyl-tripeptide amidase (AM3PA)
   1,6-anhydrous-N-Acetylmuramyl-tripeptide + H2O -> L-alanine-D-glutamate-meso-2,6-diaminoheptanedioate + 1,6-anhydrous-N-Acetylmuramate  (cytosol)
   Genes: WP_015234318.1 or WP_015234534.1

Genes: WP_015231342.1, WP_015231343.1, WP_015231573.1, WP_015231574.1, WP_015234992.1, WP_052326812.1, WP_015234990.1, WP_015234318.1, WP_015234534.1, WP_015237277.1, WP_015235056.1, WP_015231302.1, WP_015231371.1, WP_015234053.1, WP_015234306.1, WP_015236651.1, WP_083865889.1